A KEGG organism pathway
Organism: Thermoleptolyngbya sichuanensis (Prokaryotes > Bacteria > Cyanobacteriota > Thermoleptolyngbya)
Genes are placed on KEGG's reference pathway by orthology. The organism may not use every step.

Reactions:
* L-Tyrosine <=> 3-(4-Hydroxyphenyl)pyruvate. L-Tyrosine + 2-Oxoglutarate <=> 3-(4-Hydroxyphenyl)pyruvate + L-Glutamate (R00734, EC 2.6.1.1, 2.6.1.9). Catalysed by aspartate aminotransferase: HPC62_22455; histidinol-phosphate aminotransferase: HPC62_13820.
* 3-(4-Hydroxyphenyl)pyruvate => Homogentisate. 3-(4-Hydroxyphenyl)pyruvate + Oxygen <=> Homogentisate + CO2 (R02521, EC 1.13.11.27). Catalysed by 4-hydroxyphenylpyruvate dioxygenase: hppD (HPC62_18520).
* Tyramine => 4-Hydroxyphenylacetaldehyde. Tyramine + H2O + Oxygen <=> 4-Hydroxyphenylacetaldehyde + Ammonia + Hydrogen peroxide (R02382, EC 1.4.3.21, 1.4.3.4). Catalysed by monoamine oxidase: HPC62_05770; primary-amine oxidase: HPC62_21970.
* 3-(4-Hydroxyphenyl)pyruvate <=> 2-Hydroxy-3-(4-hydroxyphenyl)propenoate (R03342, EC 5.3.2.1). Catalysed by phenylpyruvate tautomerase: HPC62_01355.
* Succinate semialdehyde => Succinate. Succinate semialdehyde + NAD+ + H2O <=> Succinate + NADH + H+ (R00713, EC 1.2.1.16). Catalysed by succinate-semialdehyde dehydrogenase / glutarate-semialdehyde dehydrogenase: HPC62_01165.
* Succinate semialdehyde => Succinate. Succinate semialdehyde + NADP+ + H2O <=> Succinate + NADPH + H+ (R00714, EC 1.2.1.16, 1.2.1.79). Catalysed by succinate-semialdehyde dehydrogenase / glutarate-semialdehyde dehydrogenase: HPC62_01165.
* Dopamine => 3,4-Dihydroxyphenylacetaldehyde. Dopamine + H2O + Oxygen <=> 3,4-Dihydroxyphenylacetaldehyde + Ammonia + Hydrogen peroxide (R04300, EC 1.4.3.21, 1.4.3.4). Catalysed by monoamine oxidase: HPC62_05770; primary-amine oxidase: HPC62_21970.
* 3-Methoxytyramine => 3-Methoxy-4-hydroxyphenylacetaldehyde. 3-Methoxytyramine + H2O + Oxygen <=> 3-Methoxy-4-hydroxyphenylacetaldehyde + Hydrogen peroxide + Ammonia (R04890, EC 1.4.3.4). Catalysed by monoamine oxidase: HPC62_05770.
* L-Noradrenaline => 3,4-Dihydroxymandelaldehyde. L-Noradrenaline + H2O + Oxygen <=> 3,4-Dihydroxymandelaldehyde + Ammonia + Hydrogen peroxide (R02532, EC 1.4.3.4). Catalysed by monoamine oxidase: HPC62_05770.
* L-Normetanephrine => 3-Methoxy-4-hydroxyphenylglycolaldehyde. L-Normetanephrine + H2O + Oxygen <=> 3-Methoxy-4-hydroxyphenylglycolaldehyde + Ammonia + Hydrogen peroxide (R04893, EC 1.4.3.4). Catalysed by monoamine oxidase: HPC62_05770.
* L-Adrenaline => 3,4-Dihydroxymandelaldehyde. L-Adrenaline + H2O + Oxygen <=> 3,4-Dihydroxymandelaldehyde + Methylamine + Hydrogen peroxide (R02919, EC 1.4.3.4). Catalysed by monoamine oxidase: HPC62_05770.
* L-Metanephrine => 3-Methoxy-4-hydroxyphenylglycolaldehyde. L-Metanephrine + H2O + Oxygen <=> 3-Methoxy-4-hydroxyphenylglycolaldehyde + Hydrogen peroxide + Methylamine (R04894, EC 1.4.3.4). Catalysed by monoamine oxidase: HPC62_05770.
* 3,4-Dihydroxyphenylethyleneglycol <=> 3,4-Dihydroxymandelaldehyde. 3,4-Dihydroxyphenylethyleneglycol + NAD+ <=> 3,4-Dihydroxymandelaldehyde + NADH + H+ (R04880, EC 1.1.1.1). Catalysed by acetaldehyde dehydrogenase / alcohol dehydrogenase: adhE (HPC62_18730).

The pathway described above: Tyrosine metabolism - Thermoleptolyngbya sichuanensis
KEGG pathway theu00350
Class: Metabolism > Amino acid metabolism
